Exchange and demand reactions in Mycobacterium aurum
Subsystem of EMBL GEMs Mycobacterium aurum, a genome-scale metabolic model of Mycobacterium aurum. It holds 162 reactions.

Boundary reactions, extracellular space, both ways: D-Glucose; H2O; H+; 2-Phosphoglycolate; L-Leucine; 3 Hydroxyphenylacetic acid; 3-Methylbutanoic acid; L-Alanine; Chloride; L-alanine-D-glutamate-meso-2,6-diaminoheptanedioate-D-alanine; L-Arabinose; 4-Aminobutanoate; Acetoacetate; Acetaldehyde; N-Acetyl-D-glucosamine; Acetate; Choline; Phosphate; Acetyl-cystine-bimane; Adenosine; Inosine; Ammonium; Acetamide; Agmatine; 2-Oxoglutarate; L-Malate; D-Alanine; L-Glutamine; L-Threonine; L-Arginine; Allantoin; Cys-Gly; Maltose; Maltotriose; Amylose (n=300 repeat units, alpha-1,4-glc); N-Acetyl-D-glucosamine(anhydrous)N-Acetylmuramic acid; D Arabinose; Fe3+; L-Lysine; Ornithine; L-Phenylalanine; Arsenite; Arsenate; Potassium; L-Proline; Beta-Alanine; Methanol; Bimane; R R 2 3 Butanediol; Butanesulfonate; Butanesulfonate; Butyrate (n-C4:0); Benzyl alcohol; Benzoate; Calcium; Cellulose (n=6 repeating units); Choline sulfate; Citrate; Magnesium; Mn2+; Co2+; Zinc; Succinate; Formate; Oxalate; CO2; L-Carnitine; Cytosine; Crotonobetaine; Cu2+; Cyanate; O2; L-Glutamate; Diacetyl; Deoxyadenosine; Decanoate (n-C10:0); Dodecanoate (n-C12:0); D-Galacturonate; Hexadecenoate (n-C16:1); Octadecenoate (n-C18:1); Ethanolamine; Ethanesulfonate; Ethanesulfonate; Ethanol; H2; Fe2+; Enterochelin; Formamide; Folate; D-Fructose; Fumarate; D-Galactose; Galactitol; D-Gluconate; D-Glucarate; D-Glucuronate; Beta-1,3/1,4-glucan (Barley, n=6, Glc beta1->3,4 Glc); Beta-1,3/1,4-glucan (Barley, n=4, Glc beta1->3,4 Glc); Glycerol 3-phosphate; Glycine betaine; Glycolate; Glycogen (n=1500 repeat units) (glc alpha 1,4/6 glc); Glycerol; Guanosine; Guanine; Hydrogen sulfide; 3-hydroxycinnamic acid; Protoheme; Hexanesulfonate; L-Histidine; 4-Hydroxyphenylacetate; 3-(3-hydroxy-phenyl)propionate; Hypoxanthine; Taurine; L-Idonate; L-Isoleucine; Isethionic acid; Isethionate; Lactose; L-Lactate; Laminaribiose; Maltoheptaose; L-Methionine; Molybdate; Undecaprenyl-diphospho-N-acetylmuramoyl-(N-acetylglucosamine)-L-ala-D-glu-meso-2,6-diaminopimeloyl-D-ala-D-ala; Methanesulfonate; Nitrite; Nitrate; Nitric oxide; Undecaprenyl diphosphate galactose-rhamnose-mannose-abequose-acetyl; Octanoate (n-C8:0); L Ornithine; Phthiocerol dimycocerosate A (Mtb); (R)-Pantothenate; Propionate (n-C3:0); Putrescine; Pyridoxine; Pyruvate; Sulfate; Urate; L-Tyrosine; L-Valine; Ribitol; Spermidine; D-Ribose; Salmochelin-S4; D-Sorbitol; Shikimate; Sulfur; Sulfoacetate.
Boundary reactions, extracellular space, both ways: Sulfoacetate; Toluene; Trehalose; Thiosulfate; Uracil; Xanthosine; Xylotriose; D-Xylose; Xylobiose.
Boundary reactions, cytosol, leaves the system: 4-Hydroxy-benzyl alcohol; Bis-molybdopterin guanine dinucleotide; Siroheme.